NAD(+) biosynthesis in Chaetomium globosum CBS 148.51

Class: Cofactor biosynthesis. Proteins placed by automatic annotation (unreviewed entries).

Sub-pathway: NAD(+) from deamido-NAD(+) (L-Gln route)
Step 1 of 1: NAD(+) synthase (glutamine-hydrolyzing) (EC 6.3.5.1). Genes: CHGG_02641 (Q2HAW3)
  deamido-NAD(+) + L-glutamine + ATP + H2O = L-glutamate + AMP + diphosphate + NAD(+) + H(+) [RHEA:24384]

Sub-pathway: nicotinate D-ribonucleotide from nicotinate
Step 1 of 1: nicotinate phosphoribosyltransferase (EC 6.3.4.21). Genes: CHGG_01688 (Q2HDL6)
  5-phospho-alpha-D-ribose 1-diphosphate + nicotinate + ATP + H2O = nicotinate beta-D-ribonucleotide + ADP + phosphate + diphosphate [RHEA:36163]

Sub-pathway: nicotinate D-ribonucleotide from quinolinate
Step 1 of 1: nicotinate-nucleotide diphosphorylase (carboxylating) (EC 2.4.2.19). Genes: CHGG_06222 (Q2H543)
  nicotinate beta-D-ribonucleotide + CO2 + diphosphate = quinolinate + 5-phospho-alpha-D-ribose 1-diphosphate + 2 H(+) [RHEA:12733]
